Organism: Oryza sativa ssp. japonica
Source: MapMan bin assignment (PLAZA 5.0)

Genes assigned to this bin (1):
- LOC4333811 (alkaline ceramidase)

MapMan bin: Lipid metabolism > lipid degradation > sphingolipid degradation > ceramidase activities > alkaline ceramidase (ACER)
Identifier: 5.7.5.2.2
Parent bin: Lipid metabolism > lipid degradation > sphingolipid degradation > ceramidase activities
